Fructose and mannose metabolism in Kluyveromyces lactis
Subsystem of ecModel_batch_curated (Yeast-Species-GEMs, ec_Kluyveromyces_lactis_GEM), a genome-scale metabolic model of Kluyveromyces lactis. It holds 24 reactions and 16 genes.

1. D-sorbitol dehydrogenase (D-fructose producing), EC 1.1.1.14
   D-glucitol + NAD -> D-fructose + H+ + NADH  (cytoplasm)
   Genes: SOR2 or SOR1

2. hexokinase (D-fructose:ATP) (No1)
   ATP + D-fructose + 4.4587e-06 prot_P33284 -> ADP + D-fructose 6-phosphate + H+  (cytoplasm)
   Genes: HXK2

3. 6-phosphofructo-2-kinase, EC 2.7.1.105
   ATP + D-fructose 6-phosphate -> ADP + beta-D-fructose 2,6-bisphosphate + H+  (cytoplasm)
   Genes: PFK26 or PFK27

4. fructose-2,6-bisphosphate 2-phosphatase, EC 3.1.3.46
   beta-D-fructose 2,6-bisphosphate + H2O -> D-fructose 6-phosphate + phosphate  (cytoplasm)
   Genes: KLLA0_B05709g or FBP26

5. phosphofructokinase (No1)
   ATP + D-fructose 6-phosphate + 7.7809e-07 prot_Q03216 -> ADP + D-fructose 1,6-bisphosphate + H+  (cytoplasm)
   Genes: PFK1

6. fructose-bisphosphatase (No1)
   D-fructose 1,6-bisphosphate + H2O + 5.6689e-05 prot_Q05079 -> D-fructose 6-phosphate + phosphate  (cytoplasm)
   Genes: FBP1

7. mannose-6-phosphate isomerase (reversible) (No1)
   D-fructose 6-phosphate + 1.9701e-06 prot_Q6CQW4 -> D-mannose 6-phosphate  (cytoplasm)
   Genes: PMI40

8. mannose-6-phosphate isomerase (No1)
   D-mannose 6-phosphate + 1.3889e-05 prot_Q6CQW4 -> D-fructose 6-phosphate  (cytoplasm)
   Genes: PMI40

9. phosphomannomutase (reversible) (No1)
   D-mannose 6-phosphate + 2.775e-05 prot_F2Z6D6 -> D-mannose 1-phosphate  (cytoplasm)
   Genes: SEC53

10. mannose-1-phosphate guanylyltransferase (No1)
   D-mannose 1-phosphate + GTP + H+ + 1.418e-06 prot_Q70SJ2 -> diphosphate + GDP-alpha-D-mannose  (cytoplasm)
   Genes: PSA1

11. phosphomannomutase (No1)
   D-mannose 1-phosphate + 6.3131e-05 prot_F2Z6D6 -> D-mannose 6-phosphate  (cytoplasm)
   Genes: SEC53

12. fructose-bisphosphate aldolase (No1)
   D-fructose 1,6-bisphosphate + 6.0386e-06 prot_Q9C2U0 -> dihydroxyacetone phosphate + glyceraldehyde 3-phosphate  (cytoplasm)
   Genes: FBA1

13. triose-phosphate isomerase (No1)
   dihydroxyacetone phosphate + 5.5556e-07 prot_Q6CJG5 -> glyceraldehyde 3-phosphate  (cytoplasm)
   Genes: TPI1

14. fructose-bisphosphate aldolase (reversible) (No1)
   dihydroxyacetone phosphate + glyceraldehyde 3-phosphate + 0.13889 prot_Q9C2U0 -> D-fructose 1,6-bisphosphate  (cytoplasm)
   Genes: FBA1

15. triose-phosphate isomerase (reversible) (No1)
   glyceraldehyde 3-phosphate + 1.6633e-08 prot_Q6CJG5 -> dihydroxyacetone phosphate  (cytoplasm)
   Genes: TPI1

16. D-fructose 1-phosphate D-glyceraldehyde-3-phosphate-lyase (reversible) (No1)
   D-glyceraldehyde + dihydroxyacetone phosphate + 0.13889 prot_Q9C2U0 -> D-fructose 1-phosphate  (cytoplasm)
   Genes: FBA1

17. D-fructose 1-phosphate D-glyceraldehyde-3-phosphate-lyase (No1)
   D-fructose 1-phosphate + 4.5687e-05 prot_Q9C2U0 -> D-glyceraldehyde + dihydroxyacetone phosphate  (cytoplasm)
   Genes: FBA1

18. sedoheptulose 1,7-bisphosphate D-glyceraldehyde-3-phosphate-lyase (reversible) (No1)
   D-erythrose 4-phosphate + dihydroxyacetone phosphate + 0.13889 prot_Q9C2U0 -> sedoheptulose 1,7-bisphosphate  (cytoplasm)
   Genes: FBA1

19. sedoheptulose 1,7-bisphosphate D-glyceraldehyde-3-phosphate-lyase (No1)
   sedoheptulose 1,7-bisphosphate + 0.092593 prot_Q9C2U0 -> D-erythrose 4-phosphate + dihydroxyacetone phosphate  (cytoplasm)
   Genes: FBA1

20. dihydroxyacetone kinase, EC 2.7.1.28, 2.7.1.29
   ATP + glycerone -> ADP + dihydroxyacetone phosphate + H+  (cytoplasm)
   Genes: DAK2 or DAK1

21. L-sorbitol dehydrogenase (L-sorbose-producing), EC 1.1.1.14
   L-glucitol + NAD -> H+ + L-sorbose + NADH  (cytoplasm)
   Genes: SOR1

22. hexokinase (D-glucose:ATP) (No1)
   ATP + D-glucose + 0.00016633 prot_P33284 -> ADP + D-glucose 6-phosphate + H+  (cytoplasm)

23. hexokinase (D-mannose:ATP) (No1)
   ATP + D-mannose + 4.4587e-06 prot_P33284 -> ADP + D-mannose 6-phosphate + H+  (cytoplasm)
   Genes: HXK2

24. phosphofructokinase (s7p) (No1)
   ATP + sedoheptulose 7-phosphate + 7.7809e-07 prot_Q03216 -> ADP + H+ + sedoheptulose 1,7-bisphosphate  (cytoplasm)
   Genes: PFK1

Genes: PFK26, PFK27, SOR2, SOR1, DAK2, DAK1, KLLA0_B05709g, FBP26, FBA1, FBP1, HXK2, PSA1, PMI40, PFK1, SEC53, TPI1